Organism: Candidatus Microsaccharimonas sossegonensis. Proteins placed by automatic annotation (unreviewed entries).

Other members. Genes: efp (EOT05_01650, A0A4Q0AH01)

Pathway: polypeptide chain elongation (protein biosynthesis) in Candidatus Microsaccharimonas sossegonensis.
